Carbohydrate-active enzymes of one genome, by CAZy family (locus or protein name [GenBank protein]).
Glycoside Hydrolases (GH) in 39 proteins; GlycosylTransferases (GT) in 41 proteins; Polysaccharide Lyases (PL) in 3 proteins; Carbohydrate Esterases (CE) in 8 proteins; Auxiliary Activitys (AA) in 1 proteins; Carbohydrate-Binding Modules (CBM) in 17 proteins

GH1
  MA22_01635 [AIU75294.1]
  MA22_13725 [AIU77525.1]
  MA22_09010 [AIU76643.1]
  MA22_16290 (fragment) [AIU77997.1]
GH3
  MA22_15610 [AIU77867.1]
GH4
  MA22_01705 [AIU75308.1]
  MA22_18950 [AIU78490.1]
  MA22_05765 [AIU76068.1]
GH5+CBM3
  MA22_12095 [AIU77226.1]
GH11
  MA22_02655 [AIU75486.1]
GH13
  MA22_16060 [AIU77952.1]
  MA22_05950 [AIU76104.1]
  MA22_05345 [AIU75994.1]
GH13+CBM26
  MA22_16150 [AIU77970.1]
GH16
  MA22_01490 [AIU75266.1]
GH23
  MA22_13485 [AIU77478.1]
  MA22_08740 [AIU76596.1]
GH26
  MA22_01620 [AIU75291.1]
GH30
  MA22_12115 [AIU77230.1]
  MA22_13720 [AIU77524.1]
GH32
  MA22_00725 [AIU75128.1]
  MA22_03650 [AIU75676.1]
  MA22_01930 [AIU75349.1]
GH43
  MA22_01325 [AIU75238.1]
  MA22_18300 [AIU78367.1]
GH43+CBM6
  MA22_12120 [AIU77231.1]
GH43+CBM91
  MA22_11760 [AIU77165.1]
GH46
  MA22_04650 [AIU75865.1]
GH51
  MA22_18150 [AIU78340.1]
  MA22_18255 [AIU78359.1]
GH53
  MA22_08980 [AIU76637.1]
GH68
  MA22_00730 [AIU75129.1]
GH73
  MA22_03090 [AIU75569.1]
  MA22_05455 [AIU76012.1]
  MA22_13125 [AIU77415.1]
GH126
  MA22_12685 [AIU77337.1]
GH171
  MA22_15605 [AIU77866.1]
GT1
  MA22_09065 [AIU76654.1]
  MA22_06985 [AIU76281.1]
  MA22_13630 [AIU77506.1]
GT2
  MA22_13850 [AIU77547.1]
  MA22_03760 [AIU75696.1]
  MA22_12700 [AIU77340.1]
  MA22_09415 [AIU76719.1]
  MA22_03190 [AIU75589.1]
  MA22_01960 [AIU78565.1]
  MA22_03110 [AIU75573.1]
  MA22_06210 [AIU76142.1]
  MA22_01990 [AIU75357.1]
  MA22_03750 [AIU75694.1]
  MA22_03735 [AIU75691.1]
  MA22_09545 [AIU76745.1]
  MA22_06175 [AIU76136.1]
  MA22_05605 [AIU76038.1]
  MA22_03065 [AIU78570.1]
GT4
  MA22_03740 [AIU75692.1]
  MA22_03195 [AIU75590.1]
  MA22_14395 [AIU77645.1]
  MA22_03730 [AIU75690.1]
  MA22_03170 [AIU75585.1]
  MA22_00785 [AIU75138.1]
  MA22_00800 [AIU75141.1]
GT8
  MA22_01750 [AIU75316.1]
GT26
  MA22_03100 [AIU75571.1]
GT28
  MA22_10595 [AIU76943.1]
  MA22_14120 [AIU77594.1]
GT51
  MA22_02235 [AIU75405.1]
  MA22_14325 [AIU77631.1]
  MA22_08085 [AIU76474.1]
  MA22_05225 [AIU78590.1]
GT119
  MA22_01895 [AIU75342.1]
  MA22_10590 [AIU76942.1]
  MA22_02700 [AIU75495.1]
  MA22_10400 [AIU76906.1]
GT122
  MA22_03745 [AIU75693.1]
GTnc
  MA22_02020 [AIU75363.1]
  MA22_06215 [AIU76143.1]
  MA22_06205 [AIU78602.1]
PL1
  MA22_01385 [AIU75248.1]
  MA22_06125 [AIU76128.1]
PL9
  MA22_03345 [AIU75617.1]
CE4
  MA22_11340 [AIU77086.1]
  MA22_05840 [AIU76082.1]
  MA22_15520 [AIU77856.1]
  MA22_07845 [AIU76429.1]
  MA22_17325 [AIU78192.1]
CE7
  MA22_16220 [AIU77984.1]
CE9
  MA22_03450 [AIU75637.1]
CE14
  MA22_14400 [AIU77646.1]
AA10
  MA22_11840 [AIU77179.1]
CBM50
  MA22_14670 [AIU77698.1]
  MA22_09375 [AIU76711.1]
  MA22_09175 [AIU76672.1]
  MA22_09310 [AIU76699.1]
  MA22_17800 [AIU78278.1]
  MA22_17945 [AIU78305.1]
  MA22_09960 [AIU76823.1]
CBM50+CBM50
  MA22_07735 [AIU76408.1]
  MA22_13515 [AIU77483.1]
CBM50+CBM50+CBM50+CBM50
  MA22_13625 [AIU77505.1]
CBM50+CBM50+CBM50+CBM50+CBM50
  MA22_07710 [AIU76403.1]
CBM50+CBM50+GH18
  MA22_09595 [AIU76755.1]
  MA22_00385 [AIU75072.1]

This is Bacillus subtilis B-1.